A KEGG organism pathway
Organism: Shewanella livingstonensis (Prokaryotes > Bacteria > other Gammaproteobacteria > Shewanella)
Genes are placed on KEGG's reference pathway by orthology. The organism may not use every step.

Reaction sequence 1 (genes listed for only part of it)
1) L-Aspartate => 4-Phospho-L-aspartate. ATP + L-Aspartate <=> ADP + 4-Phospho-L-aspartate (R00480, EC 2.7.2.4). Catalysed by aspartate kinase: lysC (EGC82_04185); bifunctional aspartokinase / homoserine dehydrogenase 1: EGC82_16705; bifunctional aspartokinase / homoserine dehydrogenase 2: EGC82_19570.
2) 4-Phospho-L-aspartate => L-Aspartate 4-semialdehyde. L-Aspartate 4-semialdehyde + Orthophosphate + NADP+ <=> 4-Phospho-L-aspartate + NADPH + H+ (R02291, EC 1.2.1.11). Catalysed by aspartate-semialdehyde dehydrogenase: EGC82_14345.
3) L-Aspartate 4-semialdehyde <=> L-Homoserine. L-Homoserine + NAD+ <=> L-Aspartate 4-semialdehyde + NADH + H+ (R01773, EC 1.1.1.3). Catalysed by bifunctional aspartokinase / homoserine dehydrogenase 1: EGC82_16705; bifunctional aspartokinase / homoserine dehydrogenase 2: EGC82_19570. Alternatively: L-Homoserine + NADP+ <=> L-Aspartate 4-semialdehyde + NADPH + H+ (R01775, EC 1.1.1.3). Catalysed by bifunctional aspartokinase / homoserine dehydrogenase 1: EGC82_16705; bifunctional aspartokinase / homoserine dehydrogenase 2: EGC82_19570.
4) L-Homoserine <=> O-Succinyl-L-homoserine. Succinyl-CoA + L-Homoserine <=> CoA + O-Succinyl-L-homoserine (R01777, EC 2.3.1.46). Catalysed by homoserine O-succinyltransferase/O-acetyltransferase: EGC82_14645.
5) O-Succinyl-L-homoserine => L-Cystathionine. O-Succinyl-L-homoserine + L-Cysteine <=> L-Cystathionine + Succinate (R03260, EC 2.5.1.48). Catalysed by cystathionine gamma-synthase: metB (EGC82_19575).
6) From the product of step 3: L-Homoserine => O-Phospho-L-homoserine. ATP + L-Homoserine <=> ADP + O-Phospho-L-homoserine (R01771, EC 2.7.1.39). Catalysed by homoserine kinase: EGC82_16700.
7) O-Phospho-L-homoserine => L-Cystathionine. Reaction R13363. No gene is listed for this step.
8) L-Cystathionine => L-Homocysteine. L-Cystathionine + H2O <=> L-Homocysteine + Ammonia + Pyruvate (R01286, EC 4.4.1.13). Catalysed by cysteine-S-conjugate beta-lyase: EGC82_13395; cysteine-S-conjugate beta-lyase: EGC82_08845.
9) L-Homocysteine => L-Methionine. 5-Methyltetrahydrofolate + L-Homocysteine <=> Tetrahydrofolate + L-Methionine (R00946, EC 2.1.1.13). Catalysed by 5-methyltetrahydrofolate--homocysteine methyltransferase: EGC82_06015. Alternatively: 5-Methyltetrahydropteroyltri-L-glutamate + L-Homocysteine <=> Tetrahydropteroyltri-L-glutamate + L-Methionine (R04405, EC 2.1.1.14). Catalysed by 5-methyltetrahydropteroyltriglutamate--homocysteine methyltransferase: EGC82_12345.

Reaction sequence 2
1) L-Serine <=> O-Acetyl-L-serine. L-Serine + Acetyl-CoA <=> O-Acetyl-L-serine + CoA (R00586, EC 2.3.1.30). Catalysed by serine O-acetyltransferase: cysE (EGC82_08955).
2) O-Acetyl-L-serine + Hydrogen sulfide => L-Cysteine. O-Acetyl-L-serine + Hydrogen sulfide <=> L-Cysteine + Acetate (R00897, EC 2.5.1.47). Catalysed by cysteine synthase: EGC82_12175.

Reaction sequence 3 (genes listed for only part of it)
1) L-Methionine => S-Adenosyl-L-methionine. Orthophosphate + Diphosphate + S-Adenosyl-L-methionine <=> ATP + L-Methionine + H2O (R00177, EC 2.5.1.6). Catalysed by S-adenosylmethionine synthetase: EGC82_18365.
2) S-Adenosyl-L-methionine => S-Adenosylmethioninamine. S-Adenosyl-L-methionine + H+ <=> S-Adenosylmethioninamine + CO2 (R00178, EC 4.1.1.50). Catalysed by S-adenosylmethionine decarboxylase: EGC82_13255.
3) S-Adenosylmethioninamine => 5'-Methylthioadenosine. S-Adenosylmethioninamine + Putrescine <=> 5'-Methylthioadenosine + Spermidine (R01920, EC 2.5.1.16). Catalysed by spermidine synthase: EGC82_08600, EGC82_18635.
4) 5'-Methylthioadenosine => 5-Methylthio-D-ribose. 5'-Methylthioadenosine + H2O <=> Adenine + 5-Methylthio-D-ribose (R01401, EC 3.2.2.9). Catalysed by adenosylhomocysteine nucleosidase: EGC82_17005.
5) 5-Methylthio-D-ribose => S-Methyl-5-thio-D-ribose 1-phosphate. Reaction R04143. No gene is listed for this step.
* Alternative to steps 4-5: 5'-Methylthioadenosine => S-Methyl-5-thio-D-ribose 1-phosphate. 5'-Methylthioadenosine + Orthophosphate <=> Adenine + S-Methyl-5-thio-D-ribose 1-phosphate (R01402, EC 2.4.2.28). Catalysed by purine-nucleoside/S-methyl-5'-thioadenosine phosphorylase / adenosine deaminase: pgeF (EGC82_18245).
6) S-Methyl-5-thio-D-ribose 1-phosphate => S-Methyl-5-thio-D-ribulose 1-phosphate. Reaction R04420. No gene is listed for this step.
7) S-Methyl-5-thio-D-ribulose 1-phosphate => 2,3-Diketo-5-methylthiopentyl-1-phosphate. Reaction R07392. No gene is listed for this step.
8) 2,3-Diketo-5-methylthiopentyl-1-phosphate => 2-Hydroxy-3-keto-5-methylthiopentenyl-1-phosphate. Reaction R07393. No gene is listed for this step.
9) 2-Hydroxy-3-keto-5-methylthiopentenyl-1-phosphate => 1,2-Dihydroxy-5-(methylthio)pent-1-en-3-one. Reaction R07394. No gene is listed for this step.
* Alternative to steps 8-9: 2,3-Diketo-5-methylthiopentyl-1-phosphate => 1,2-Dihydroxy-5-(methylthio)pent-1-en-3-one. 2,3-Diketo-5-methylthiopentyl-1-phosphate + H2O <=> 1,2-Dihydroxy-5-(methylthio)pent-1-en-3-one + Orthophosphate (R07395, EC 3.1.3.77). Catalysed by enolase-phosphatase E1: mtnC (EGC82_00570).
10) 1,2-Dihydroxy-5-(methylthio)pent-1-en-3-one => 4-Methylthio-2-oxobutanoic acid. Reaction R07364. No gene is listed for this step.
11) 4-Methylthio-2-oxobutanoic acid => L-Methionine. 4-Methylthio-2-oxobutanoic acid + L-Glutamate <=> L-Methionine + 2-Oxoglutarate (R07396, EC 2.6.1.57). Catalysed by aromatic-amino-acid transaminase: EGC82_11455.

Reaction sequence 4 (genes listed for only part of it)
1) L-Methionine => S-Adenosyl-L-methionine. Reaction R00177 (EGC82_18365), as in step 1 of reaction sequence 3.
2) S-Adenosyl-L-methionine => S-Adenosyl-L-homocysteine. Reaction R10404. No gene is listed for this step.
3) S-Adenosyl-L-homocysteine => S-Ribosyl-L-homocysteine. S-Adenosyl-L-homocysteine + H2O <=> S-Ribosyl-L-homocysteine + Adenine (R00194, EC 3.2.2.9). Catalysed by adenosylhomocysteine nucleosidase: EGC82_17005.
4) S-Ribosyl-L-homocysteine => L-Homocysteine. S-Ribosyl-L-homocysteine <=> (S)-4,5-Dihydroxypentane-2,3-dione + L-Homocysteine (R01291, EC 4.4.1.21). Catalysed by S-ribosylhomocysteine lyase: EGC82_06420.
5) L-Homocysteine => L-Cystathionine. Reaction R10305. No gene is listed for this step.
6) L-Cystathionine <=> L-Cysteine. Reaction R01001. No gene is listed for this step.

Further reactions
* S-Adenosyl-L-methionine => S-Adenosyl-L-homocysteine. S-Adenosyl-L-methionine + DNA cytosine <=> S-Adenosyl-L-homocysteine + 5-Methylcytosine in DNA (R04858, EC 2.1.1.37). Catalysed by DNA (cytosine-5)-methyltransferase 1: EGC82_18145.
* L-Methionine => Methanethiol. L-Methionine + H2O <=> Methanethiol + Ammonia + 2-Oxobutanoate (R00654, EC 4.4.1.11). Catalysed by methionine-gamma-lyase: megL (EGC82_14480).
* Methanethiol => L-Methionine. O-Acetyl-L-homoserine + Methanethiol <=> L-Methionine + Acetate (R00651, EC 2.5.1.49). Catalysed by O-acetylhomoserine (thiol)-lyase: EGC82_05130.
* L-Homoserine => O-Acetyl-L-homoserine. Acetyl-CoA + L-Homoserine <=> CoA + O-Acetyl-L-homoserine (R01776, EC 2.3.1.31). Catalysed by homoserine O-succinyltransferase/O-acetyltransferase: EGC82_14645.
* O-Acetyl-L-homoserine => L-Homocysteine. O-Acetyl-L-homoserine + Hydrogen sulfide <=> L-Homocysteine + Acetate (R01287, EC 2.5.1.49). Catalysed by O-acetylhomoserine (thiol)-lyase: EGC82_05130.
* O-Acetyl-L-homoserine => L-Homocysteine. O-Acetyl-L-homoserine + Thiosulfate + Thioredoxin + H+ <=> L-Homocysteine + Sulfite + Thioredoxin disulfide + Acetate (R02026). Catalysed by cystathionine gamma-synthase: metB; O-acetylhomoserine (thiol)-lyase: EGC82_05130.
* O-Acetyl-L-homoserine => L-Cystathionine. O-Acetyl-L-homoserine + L-Cysteine <=> L-Cystathionine + Acetate (R03217, EC 2.5.1.48). Catalysed by cystathionine gamma-synthase: metB.
* O-Succinyl-L-homoserine => 2-Oxobutanoate. O-Succinyl-L-homoserine + H2O <=> 2-Oxobutanoate + Succinate + Ammonia (R00999, EC 2.5.1.48). Catalysed by cystathionine gamma-synthase: metB.
* 2-Oxobutanoate <=> (S)-2-Aminobutanoate. (S)-2-Aminobutanoate + 2-Oxoglutarate <=> 2-Oxobutanoate + L-Glutamate (R10991, EC 2.6.1.42). Catalysed by branched-chain amino acid aminotransferase: EGC82_03555.
* (S)-2-Aminobutanoate => gamma-L-Glutamyl-L-2-aminobutyrate. ATP + L-Glutamate + (S)-2-Aminobutanoate <=> ADP + Orthophosphate + gamma-L-Glutamyl-L-2-aminobutyrate (R10993, EC 6.3.2.2). Catalysed by glutamate---cysteine ligase: EGC82_07065.
* gamma-L-Glutamyl-L-2-aminobutyrate => Ophthalmate. ATP + gamma-L-Glutamyl-L-2-aminobutyrate + Glycine <=> ADP + Orthophosphate + Ophthalmate (R10994, EC 6.3.2.3). Catalysed by glutathione synthase: EGC82_04220, EGC82_08570.
* O-Succinyl-L-homoserine => L-Homocysteine. O-Succinyl-L-homoserine + Hydrogen sulfide <=> L-Homocysteine + Succinate (R01288, EC 2.5.1.48). Catalysed by cystathionine gamma-synthase: metB.
* L-Cysteine <=> Pyruvate. L-Cysteine + H2O <=> Hydrogen sulfide + Pyruvate + Ammonia (R00782, EC 4.4.1.13). Catalysed by cysteine-S-conjugate beta-lyase: EGC82_13395; cysteine-S-conjugate beta-lyase: EGC82_08845.
* 3-Sulfino-L-alanine => 3-Sulfinylpyruvate. 3-Sulfino-L-alanine + 2-Oxoglutarate <=> 3-Sulfinylpyruvate + L-Glutamate (R02619, EC 2.6.1.1). Catalysed by aspartate aminotransferase: EGC82_10555.
* Mercaptopyruvate => Pyruvate. Mercaptopyruvate + Thioredoxin <=> Hydrogen sulfide + Pyruvate + Thioredoxin disulfide (R03105, EC 2.8.1.2). Catalysed by thiosulfate/3-mercaptopyruvate sulfurtransferase: EGC82_17260.
* L-Cysteine <=> Mercaptopyruvate. L-Cysteine + 2-Oxoglutarate <=> Mercaptopyruvate + Glutamate (R00896, EC 2.6.1.1). Catalysed by aspartate aminotransferase: EGC82_10555.
* L-Cysteate <=> 3-Sulfopyruvate. L-Cysteate + 2-Oxoglutarate <=> 3-Sulfopyruvate + L-Glutamate (R02433, EC 2.6.1.1). Catalysed by aspartate aminotransferase: EGC82_10555.
* L-Cysteine <=> D-Cysteine (R00903, EC 5.1.1.10). Catalysed by amino-acid racemase: EGC82_12060.
* L-Cystine => Thiocysteine. L-Cystine + H2O <=> Pyruvate + Ammonia + Thiocysteine (R02408, EC 4.4.1.13). Catalysed by cysteine-S-conjugate beta-lyase: EGC82_13395; cysteine-S-conjugate beta-lyase: EGC82_08845.
* L-Serine => Dehydroalanine. L-Serine <=> Dehydroalanine + H2O (R00590, EC 4.3.1.17). Catalysed by L-serine dehydratase: EGC82_13540, EGC82_17930.
* O-Phospho-L-serine <=> 3-Phosphonooxypyruvate. O-Phospho-L-serine + 2-Oxoglutarate <=> 3-Phosphonooxypyruvate + L-Glutamate (R04173, EC 2.6.1.52). Catalysed by phosphoserine aminotransferase: serC (EGC82_10535).
* 3-Phosphonooxypyruvate <=> 3-Phospho-D-glycerate. 3-Phospho-D-glycerate + NAD+ <=> 3-Phosphonooxypyruvate + NADH + H+ (R01513, EC 1.1.1.95). Catalysed by D-3-phosphoglycerate dehydrogenase / 2-oxoglutarate reductase: EGC82_04325.
* O-Phospho-L-serine => L-Cysteine. O-Phospho-L-serine + Hydrogen sulfide <=> L-Cysteine + Orthophosphate (R07274, EC 2.5.1.47). Catalysed by cysteine synthase: EGC82_12175.
* L-Methionine S-oxide => L-Methionine. L-Methionine + Thioredoxin disulfide + H2O <=> L-Methionine S-oxide + Thioredoxin (R02025, EC 1.8.4.14). Catalysed by L-methionine (R)-S-oxide reductase: EGC82_09985.
* (2R)-3-Sulfolactate <=> 3-Sulfopyruvate. (2R)-3-Sulfolactate + NAD+ <=> 3-Sulfopyruvate + NADH + H+ (R07136, EC 1.1.1.37). Catalysed by malate dehydrogenase: EGC82_05100.

Other genes on the map
* cysK (EGC82_08740): cysteine synthase

Name of this pathway: Cysteine and methionine metabolism - Shewanella livingstonensis
KEGG pathway slj00270
Class: Metabolism > Amino acid metabolism

Modules complete in this genome
* Cysteine biosynthesis, serine => cysteine (M00021)
* Methionine biosynthesis, aspartate => homoserine => methionine (M00017)
